# Phosphotransferase system (PTS) - Thauera sinica
KEGG pathway thk02060
Organism: Thauera sinica (Prokaryotes > Bacteria > Betaproteobacteria > Thauera)
Derived from the reference map by orthology, which does not show that the pathway is active here.
Class: Environmental Information Processing > Membrane transport

[Interactions and regulation (reference wiring, genes placed by orthology)]
Key: -> activation, -| inhibition, => induced expression, =| repressed expression, --- binding, -+- dissociation, ..> indirect effect, -/- lost interaction, ... state change.
ptsP -> CCZ27_18375 [ptsH] (phosphorylation)
CCZ27_18375 [ptsH] -> CCZ27_18370 [manXa] (phosphorylation)
CCZ27_18370 [manXa] is linked to D-Mannose 6-phosphate (relation type not given)
D-Mannose is linked to CCZ27_18370 [manXa] (relation type not given)
Nitrogen is linked to ptsN (relation type not given)

[Genes]
ptsP (CCZ27_18380): phosphoenolpyruvate--protein phosphotransferase [K08483; EC 2.7.3.9]
CCZ27_18375: phosphocarrier protein HPr [K02784]
CCZ27_18370: PTS fructose transporter subunit IIA [K02793; EC 2.7.1.191]
ptsN (CCZ27_16855): PTS IIA-like nitrogen-regulatory protein PtsN [K02806; EC 2.7.1.-]
